Actinobacillus equuli subsp. haemolyticus 798

Carbohydrate-active enzymes of this genome, by CAZy family (locus or protein name [GenBank protein]).
Taxonomy ID: 202948
Lineage: cellular organisms; Bacteria; Pseudomonadati; Pseudomonadota; Gammaproteobacteria; Pasteurellales; Pasteurellaceae; Actinobacillus; Actinobacillus equuli
Glycoside Hydrolases (GH) in 18 proteins; GlycosylTransferases (GT) in 40 proteins; Carbohydrate Esterases (CE) in 3 proteins; Carbohydrate-Binding Modules (CBM) in 7 proteins

GH1
  NYR88_08065 (fragment) [WGE88559.1]
GH2
  NYR88_01510 [WGE87895.1]
GH3
  NYR88_05570 (NagZ) [WGE86724.1]
GH13
  NYR88_06560 (TreC) [WGE86894.1]
  NYR88_02145 (fragment) [WGE88002.1]
GH19
  NYR88_04420 [WGE88373.1]
GH20
  NYR88_05495 [WGE86709.1]
GH23
  NYR88_03740 [WGE88257.1]
  NYR88_09905 (MltC) [WGE87445.1]
GH32
  NYR88_06905 [WGE86955.1]
GH36
  NYR88_05370 [WGE86690.1]
GH43
  NYR88_07925 [WGE87128.1]
GH102
  NYR88_04390 (MltA) [WGE88369.1]
GH103
  NYR88_03565 [WGE88230.1]
GHnc
  NYR88_08145 (MltG) [WGE87160.1]
GT2
  NYR88_09785 (fragment) [WGE87425.1]
  NYR88_06125 [WGE86818.1]
  NYR88_07355 (PgaC) [WGE87023.1]
  NYR88_08175 [WGE87165.1]
  NYR88_09790 (fragment) [WGE87426.1]
  NYR88_10305 (fragment) [WGE87509.1]
  NYR88_01130 [WGE87831.1]
  NYR88_10270 (fragment) [WGE87502.1]
  NYR88_10300 (fragment) [WGE87508.1]
  NYR88_01125 [WGE87830.1]
  NYR88_10290 [WGE87506.1]
GT4
  NYR88_00135 [WGE87663.1]
  NYR88_09795 [WGE87427.1]
GT8
  NYR88_07965 (fragment) [WGE87134.1]
  NYR88_08900 [WGE87284.1]
  NYR88_07960 (fragment) [WGE88558.1]
  NYR88_04575 [WGE88400.1]
GT9
  NYR88_05725 [WGE86751.1]
  NYR88_10090 (WaaF) [WGE87474.1]
  NYR88_01760 [WGE87940.1]
  NYR88_10095 (RfaC) [WGE87475.1]
GT25
  NYR88_01755 [WGE87939.1]
  NYR88_01115 [WGE87828.1]
  NYR88_06370 [WGE86861.1]
GT26
  NYR88_09595 (RffM) [WGE87402.1]
GT28
  NYR88_06775 (MurG) [WGE86933.1]
GT30
  NYR88_05675 (WaaA) [WGE86743.1]
GT32
  NYR88_07705 [WGE87088.1]
GT35
  NYR88_02160 [WGE88004.1]
  NYR88_00560 (GlgP) [WGE87733.1]
GT41
  NYR88_08850 [WGE87276.1]
GT51
  NYR88_02935 (MtgA) [WGE88541.1]
GT52
  NYR88_01110 [WGE87827.1]
GT56
  NYR88_09585 [WGE87400.1]
GT80
  NYR88_08525 [WGE87224.1]
GT111
  NYR88_10310 [WGE87510.1]
GT119
  NYR88_09100 (RodA) [WGE87316.1]
GT120
  NYR88_09590 (WzyE) [WGE87401.1]
GT122
  NYR88_00140 [WGE87664.1]
GT129
  NYR88_01120 [WGE87829.1]
CE4+GH153
  NYR88_07360 (PgaB) [WGE87024.1]
CE9
  NYR88_09530 (NagA) [WGE87389.1]
CE11
  NYR88_06745 (LpxC) [WGE86927.1]
CBM13
  NYR88_07240 [WGE87004.1]
CBM48+GH13
  NYR88_02135 (GlgB) [WGE88000.1]
  NYR88_02140 (fragment) [WGE88001.1]
CBM50
  NYR88_10235 (LysM) [WGE87497.1]
  NYR88_07320 [WGE87016.1]
  NYR88_05700 [WGE86746.1]
CBM91
  NYR88_07930 (fragment) [WGE87129.1]